Organism: Brassica napus
Source: PlantRegMap
Method: promoter motif matches that lie in conserved elements or pass the FunTFBS conservation filter

Targets with a functional binding site (FunTFBS) (169):
BnaA05g05070D, BnaC04g24860D, BnaA01g21880D, BnaA08g14580D, BnaCnng17990D, BnaC04g43980D, BnaAnng10010D, BnaAnng15910D, BnaA10g28130D, BnaA01g34360D, BnaA04g07220D, BnaA06g07330D, BnaA01g12590D, BnaA01g12530D, BnaC01g16240D, BnaA03g25860D, BnaC08g13250D, BnaA05g06940D, BnaA07g28630D, BnaA01g20190D, BnaA03g02150D, BnaCnng18550D, BnaC03g35460D, BnaA03g52140D, BnaCnng63180D,
BnaC05g01510D, BnaC04g04460D, BnaA09g45920D, BnaC05g42230D, BNACNNG17980D, BnaA09g07380D, BnaC09g07300D, BNACNNG32520D, BnaA01g10350D, BnaAnng23500D, BnaA02g13540D, BnaC05g04540D, BnaAnng38410D, BnaA09g11540D, BnaC08g11250D, BnaA04g06030D, BNAC04G11100D, BnaC09g14920D, BnaC05g04550D, BnaA03g32610D, BnaC07g10810D, BnaA01g35780D, BnaA03g08550D, BnaC02g16150D, BnaA07g35780D,
BnaC07g48950D, BnaC07g22800D, BnaC01g21110D, BnaCnng47970D, BnaA09g49510D, BnaA03g07920D, BnaC07g04600D, BnaA09g56440D, BnaC08g23910D, BnaA03g38480D, BnaC02g25180D, BnaC05g03260D, BnaC03g01280D, BnaC03g30360D, BnaA06g23270D, BnaC03g59870D, BnaA10g06220D, BnaA03g13820D, BnaA01g06950D, BnaA01g23190D, BnaC08g30600D, BnaC07g38240D, BnaCnng14810D, BnaC02g35040D, BnaC04g55870D,
BnaA08g14010D, BNAC05G20180D, BnaC09g26540D, BnaAnng04990D, BnaC07g38250D, BnaC03g16740D, BnaA06g04010D, BnaC08g00540D, BnaC01g17260D, BnaC04g49610D, BnaC02g22330D, BnaC01g05810D, BnaC08g05910D, BnaAnng01370D, BnaC02g21520D, BnaC01g14310D, BnaA07g23090D, BnaA07g02960D, BnaA05g19600D, BnaC07g48960D, BnaC01g01060D, BnaC04g09270D, BnaA03g02240D, BnaA07g33210D, BnaC02g40380D,
BnaAnng31620D, BnaC07g50840D, BnaCnng18680D, BnaCnng18890D, BnaC03g36700D, BnaCnng38210D, BnaAnng27550D, BnaA09g37750D, BnaC07g32770D, BnaA09g13390D, BnaA01g10430D, BnaCnng08650D, BnaA02g11760D, BnaC06g33960D, BnaA03g12200D, BnaC04g49600D, BnaAnng15040D, BnaA03g03000D, BnaA09g23660D, BnaA02g16520D, BnaC05g30720D, BnaA05g33460D, BnaAnng33500D, BnaC05g03250D, BnaC07g03160D,
BnaC06g11060D, BnaUnng02430D, BnaA02g34070D, BnaA08g11770D, BnaCnng51060D, BnaA10g26620D, BnaC06g40700D, BnaA09g04550D, BnaA05g33450D, BnaC04g31120D, BnaA04g25700D, BnaC08g39990D, BnaA08g18380D, BnaA07g33860D, BnaC08g31260D, BnaCnng37980D, BnaA01g32500D, BnaC07g36580D, BnaC03g09090D, BnaC03g69440D, BnaA02g30080D, BnaA09g07700D, BnaA06g35280D, BnaC05g04730D, BNAC04G43810D,
BnaC06g14920D, BnaC03g45290D, BnaAnng38420D, BnaC06g05020D, BnaC03g35140D, BnaC04g49350D, BnaA04g05510D, BnaC04g00620D, BnaA09g38470D, BnaA10g07850D, BnaC05g11850D, BnaA04g02760D, BnaAnng01380D, BnaC08g20330D, BnaA04g25710D, BnaA08g30720D, BnaA10g27950D, BnaA03g12180D, BnaA06g27430D

Regulon: BnaC03g16740D targets
